L-methionine biosynthesis via de novo pathway in Martinezella miluonensis

Class: Amino-acid biosynthesis. Proteins placed by automatic annotation (unreviewed entries).

Sub-pathway: L-homocysteine from O-succinyl-L-homoserine
Step 1 of 1. Genes: metZ (GA0061102_100187, A0A1C3TW54)
  O-succinyl-L-homoserine + hydrogen sulfide = L-homocysteine + succinate [RHEA:27826]

Sub-pathway: L-homoserine from L-aspartate
Step 1 of 3: aspartate kinase (EC 2.7.2.4). Genes: GA0061102_10618 (A0A1C3X689)
  L-aspartate + ATP = 4-phospho-L-aspartate + ADP [RHEA:23776]
Step 2 of 3: aspartate-semialdehyde dehydrogenase (EC 1.2.1.11). Genes: asd (GA0061102_100881, A0A1C3V325)
  L-aspartate 4-semialdehyde + phosphate + NADP(+) = 4-phospho-L-aspartate + NADPH + H(+) [RHEA:24284]

Sub-pathway: L-methionine from L-homocysteine (MetH route)
Step 1 of 1: methionine synthase (EC 2.1.1.13). Genes: GA0061102_101940 (A0A1C3VXA7)
  (6S)-5-methyl-5,6,7,8-tetrahydrofolate + L-homocysteine = (6S)-5,6,7,8-tetrahydrofolate + L-methionine [RHEA:11172]

Sub-pathway: O-acetyl-L-homoserine from L-homoserine
Step 1 of 1: homoserine O-acetyltransferase (EC 2.3.1.31). Genes: metAA (GA0061102_101335, A0A1C3VI10)
  L-homoserine + acetyl-CoA = O-acetyl-L-homoserine + CoA [RHEA:13701]

Not placed at a step:
Other members. Genes: GA0061102_1004223 (A0A1C3UMN5)
